One subsystem of Pcarneum (Penicillium-GEMs), a genome-scale metabolic model of Penicillium carneum: 4 reactions and 1 gene.
The model file names no subsystems; reactions are grouped by the subsystem or pathway that their identifiers have in BiGG, VMH, KEGG or MetaCyc, so a group may be only a fragment of its pathway.

1. epi-isozizaene 5-monooxygenase
   H+ + NADPH + (+)-epi-isozizaene + oxygen => H2O + NADP+ + (5S)-albaflavenol  (CCO-CYTOSOL)
   Genes: PcarLCP05634S1616-1g12354

2. epi-isozizaene 5-monooxygenase
   oxygen + H+ + NADPH + (5S)-albaflavenol => NADP+ + albaflavenone + 2 H2O  (CCO-CYTOSOL)
   Genes: PcarLCP05634S1616-1g12354

3. epi-isozizaene 5-monooxygenase
   oxygen + (+)-epi-isozizaene + H+ + NADPH => H2O + (5R)-albaflavenol + NADP+  (CCO-CYTOSOL)
   Genes: PcarLCP05634S1616-1g12354

4. epi-isozizaene 5-monooxygenase
   oxygen + H+ + NADPH + (5R)-albaflavenol => NADP+ + 2 H2O + albaflavenone  (CCO-CYTOSOL)
   Genes: PcarLCP05634S1616-1g12354

Subsystem: albaflavenone biosynthesis